Flagellar assembly - Comamonas serinivorans
KEGG pathway cser02040
Organism: Comamonas serinivorans (Prokaryotes > Bacteria > Betaproteobacteria > Comamonas)
The steps and any description are KEGG's general ones. This genome's genes are matched to them by orthology.
Class: Cellular Processes > Cell motility

## Genes
CCO03_12870: RNA polymerase sigma factor RpoD [K03086]
CCO03_18910: RNA polymerase factor sigma-54 [K03092]
